(S)-3-hydroxy-3-methylglutaryl-CoA degradation in Pelodiscus sinensis

Class: Metabolic intermediate metabolism. Proteins placed by automatic annotation (unreviewed entries).

Sub-pathway: acetoacetate from (S)-3-hydroxy-3-methylglutaryl-CoA
Step 1 of 1: hydroxymethylglutaryl-CoA lyase (EC 4.1.3.4). Genes: ENSPSIG00000005841.1 (K7FEH4), ENSPSIG00000012546.1 (K7G1H8)
  (3S)-3-hydroxy-3-methylglutaryl-CoA = acetoacetate + acetyl-CoA [RHEA:24404]
